Plastid glycolysis

Organism: Zea mays
Source: Plant Reactome R-ZMA-1119424; GO: glycolytic process (GO:0006096)

Inferred computationally, by protein orthology, from the curated rice pathway; names of forms and residue numbers follow that pathway's proteins.

Parent pathway: Carbohydrate metabolism

Steps in order:

Step 1: dihydroxyacetone phosphate <=> D-glyceraldehyde 3-phosphate [plastid]
Equation: DHAP → GA3P
Compartment: plastid stroma
Enzyme or catalyst: Homologues of triosephosphate isomerase (LOC_OS09G36450.1), triose-phosphate isomerase activity (EC 5.3.1.1)
Where:
  DHAP = glycerone phosphate(2-)
  GA3P = D-glyceraldehyde 3-phosphate(2-)
  Homologues of triosephosphate isomerase (LOC_OS09G36450.1) = any of LOC100191222, LOC100193000
Leads to: step 2

Step 2: D-glyceraldehyde 3-phosphate + NADP+ + orthophosphate <=> 1,3-bisphospho-D-glycerate + NADPH + H+ [plastid]
Equation: GA3P + NADP+ + Pi → 1,3-Bisphospho-D-glycerate + NADPH + H+
Compartment: plastid stroma
Enzyme or catalyst: GAPDH complex, glyceraldehyde-3-phosphate dehydrogenase (NADP+) (phosphorylating) activity (EC 1.2.1.13)
Where:
  1,3-Bisphospho-D-glycerate = 3-phosphonato-D-glyceroyl phosphate(4-)
  GAPDH complex = complex of 2 Homologues of GAPA (LOC_OS04G38600.1), 2 LOC542290
  Homologues of GAPA (LOC_OS04G38600.1) = any of LOC103642790, GAPA, LOC103641723, LOC109943118

Members (7): GAPA, LOC100191222, LOC100193000, LOC103641723, LOC103642790, LOC109943118, LOC542290